Organism: Acidocella aminolytica 101 = DSM 11237. Proteins placed by automatic annotation (unreviewed entries).

Sub-pathway: heme O from protoheme
Step 1 of 1: heme o synthase (EC 2.5.1.141). Genes: ctaB (Aam_089_010, A0A0D6PHT7)
  heme b + (2E,6E)-farnesyl diphosphate + H2O = Fe(II)-heme o + diphosphate [RHEA:28070]

Pathway: heme O biosynthesis (porphyrin-containing compound metabolism) in Acidocella aminolytica 101 = DSM 11237.
